Fatty acid biosynthesis in Streptococcus gwangjuensis
Subsystem of 1433513.3 (emmamglass/ProbioticsAndWomensHealth), a genome-scale metabolic model of Streptococcus gwangjuensis. It holds 35 reactions and 12 genes.
The model file names no subsystems; reactions are grouped by the subsystem or pathway that their identifiers have in BiGG, VMH, KEGG or MetaCyc, so a group may be only a fragment of its pathway.
Identifiers like sgw:D7D53_00870 are KEGG genes, often of other species, which seem to stand in for this genome's matching genes.

1. 2enoyl-acp reductase (c4:0), EC 1.3.1.9, 2.3.1.86
   Butyryl-ACP + NAD <=> But-2-enoyl-[acyl-carrier protein] + NADH + 2 H+  (cytosol)
   Genes: sgw:D7D53_00870

2. Crotonoyl-[Acyl-Carrier-Protein] Hydratase, EC 4.2.1.58
   (R)-3-Hydroxybutanoyl-[acyl-carrier protein] <=> H2O + But-2-enoyl-[acyl-carrier protein]  (cytosol)
   Genes: sgw:D7D53_00895

3. C-acyltransferase(decarboxylating, oxoacyl- and enoyl-reducing), EC 1.3.1.9, 2.3.1.86
   Myristoyl-ACP + NAD <=> (2E)-Tetradecenoyl-[acp] + NADH + 2 H+  (cytosol)
   Genes: sgw:D7D53_00870

4. Fatty-Acid Synthase, EC 2.3.1.85, 2.3.1.86, 4.2.1.59
   HMA <=> H2O + (2E)-Tetradecenoyl-[acp]  (cytosol)
   Genes: sgw:D7D53_00895

5. Trans Dodec-2-Enoyl-[Acp] Reductase, EC 1.3.1.9, 2.3.1.86
   Dodecanoyl-ACP + NAD <=> (2E)-Dodecenoyl-[acp] + NADH + 2 H+  (cytosol)
   Genes: sgw:D7D53_00870

6. Fatty-Acid Synthase, EC 2.3.1.85, 2.3.1.86, 4.2.1.58
   D-3-Hydroxydodecanoyl-[acp] <=> H2O + (2E)-Dodecenoyl-[acp]  (cytosol)
   Genes: sgw:D7D53_00895

7. 2enoyl-acp reductase (c16:0), EC 1.3.1.9, 2.3.1.86
   hexadecanoyl-acp + NAD <=> (2E)-Hexadecenoyl-[acp] + NADH + H+  (cytosol)
   Genes: sgw:D7D53_00870

8. Fatty-Acid Synthase, EC 2.3.1.85, 2.3.1.86, 4.2.1.61
   2 H+ + R-3-hydroxypalmitoyl-acyl-carrierprotein- <=> H2O + (2E)-Hexadecenoyl-[acp]  (cytosol)
   Genes: sgw:D7D53_00895

9. Trans Oct-2-Enoyl-[Acp] Reductase, EC 1.3.1.9, 2.3.1.86
   Octanoyl-ACP + NAD <=> (2E)-Octenoyl-[acp] + NADH + H+  (cytosol)
   Genes: sgw:D7D53_00870

10. Fatty-Acid Synthase, EC 2.3.1.85, 2.3.1.86, 4.2.1.58
   (R)-3-Hydroxyoctanoyl-[acyl-carrier protein] <=> H2O + (2E)-Octenoyl-[acp]  (cytosol)
   Genes: sgw:D7D53_00895

11. 2enoyl-acp reductase (c10:0), EC 1.3.1.9, 2.3.1.86
   Decanoyl-ACP + NAD <=> (2E)-Decenoyl-[acp] + NADH + 2 H+  (cytosol)
   Genes: sgw:D7D53_00870

12. decenoyl-[acyl-carrier-protein] delta2-trans-delta3-cis-isomerase, EC 5.3.3.14
   (2E)-Decenoyl-[acp] <=> cis-3-Decenoyl-[acyl-carrier protein]  (cytosol)
   Genes: sgw:D7D53_00850

13. Fatty-Acid Synthase, EC 2.3.1.85, 2.3.1.86, 4.2.1.58
   (R)-3-Hydroxydecanoyl-[acyl-carrier protein] <=> H2O + H+ + (2E)-Decenoyl-[acp]  (cytosol)
   Genes: sgw:D7D53_00895

14. Trans Hex-2-Enoyl-[Acp]-Reductase, EC 1.3.1.9, 2.3.1.86
   Hexanoyl-ACP + NAD <=> (2E)-Hexenoyl-[acp] + NADH + H+  (cytosol)
   Genes: sgw:D7D53_00870

15. Fatty-Acid Synthase, EC 2.3.1.85, 2.3.1.86, 4.2.1.58
   D-3-Hydroxyhexanoyl-[acp] <=> H2O + (2E)-Hexenoyl-[acp]  (cytosol)
   Genes: sgw:D7D53_00895

16. (3R)-3-Hydroxypalmitoyl-[acyl-carrier-protein]:NADP+ oxidoreductase, EC 1.1.1.100, 2.3.1.85, 2.3.1.86
   R-3-hydroxypalmitoyl-acyl-carrierprotein- + NADP + 2 H+ <=> 3-oxohexadecanoyl-acp + NADPH  (cytosol)
   Genes: sgw:D7D53_00880 or sgw:D7D53_03235

17. 3-oxoacyl-[acyl-carrier-protein] synthase, EC 2.3.1.179, 2.3.1.180, 2.3.1.41
   Myristoyl-ACP + Malonyl-acyl-carrierprotein- <=> CO2 + 3-oxohexadecanoyl-acp + ACP  (cytosol)
   Genes: sgw:D7D53_00885

18. FabD, EC 2.3.1.39, 2.3.1.85, 2.3.1.86
   Malonyl-CoA + H+ + ACP <=> Malonyl-acyl-carrierprotein- + CoA  (cytosol)
   Genes: sgw:D7D53_00875

19. 3-oxo-hexanoyl-[acyl-carrier protein] synthase, EC 2.3.1.179, 2.3.1.180, 2.3.1.41
   Butyryl-ACP + Malonyl-acyl-carrierprotein- <=> CO2 + 3-Oxohexanoyl-[acp] + ACP  (cytosol)
   Genes: sgw:D7D53_00885

20. 3-Hydroxyhexanoyl-[Acyl-Carrier Protein] Reductase, EC 1.1.1.100, 2.3.1.85, 2.3.1.86
   D-3-Hydroxyhexanoyl-[acp] + NADP <=> 3-Oxohexanoyl-[acp] + NADPH  (cytosol)
   Genes: sgw:D7D53_00880 or sgw:D7D53_03235

21. Fatty-Acyl-Acp Hydrolase (N-C8:0), EC 3.1.2.-, 3.1.2.14
   H2O + Octanoyl-ACP <=> octanoate + H+ + ACP  (cytosol)
   Genes: sgw:D7D53_05445

22. Fatty-Acyl-Acp Hydrolase (N-C10:0), EC 3.1.2.-, 3.1.2.14
   H2O + Decanoyl-ACP <=> Decanoate + H+ + ACP  (cytosol)
   Genes: sgw:D7D53_05445

23. 3.1.2.21-RXN, EC 3.1.2.14
   H2O + Dodecanoyl-ACP <=> ddca + H+ + ACP  (cytosol)
   Genes: sgw:D7D53_05445

24. 3-oxo-decanoyl-[acyl-carrier protein] synthase, EC 2.3.1.179, 2.3.1.180, 2.3.1.41
   Octanoyl-ACP + Malonyl-acyl-carrierprotein- <=> CO2 + 3-oxodecanoyl-acp + ACP  (cytosol)
   Genes: sgw:D7D53_00885

25. (3R)-3-Hydroxydecanoyl-[acyl-carrier-protein]:NADP+ oxidoreductase, EC 1.1.1.100, 2.3.1.85, 2.3.1.86
   (R)-3-Hydroxydecanoyl-[acyl-carrier protein] + NADP <=> 3-oxodecanoyl-acp + NADPH + H+  (cytosol)
   Genes: sgw:D7D53_00880 or sgw:D7D53_03235

26. Beta-Ketoacyl-Acp Synthetase, EC 2.3.1.179, 2.3.1.180, 2.3.1.41
   Dodecanoyl-ACP + Malonyl-acyl-carrierprotein- <=> CO2 + 3-oxotetradecanoyl-acp + ACP  (cytosol)
   Genes: sgw:D7D53_00885

27. 3-Oxo-Meristoyl-[Acyl-Carrier Protein] Reductase, EC 1.1.1.100, 2.3.1.85, 2.3.1.86
   HMA + NADP <=> 3-oxotetradecanoyl-acp + NADPH  (cytosol)
   Genes: sgw:D7D53_00880 or sgw:D7D53_03235

28. 3-oxo-octanoyl-[acyl-carrier protein] synthase, EC 2.3.1.179, 2.3.1.180, 2.3.1.41
   H+ + Hexanoyl-ACP + Malonyl-acyl-carrierprotein- <=> CO2 + 3-oxooctanoyl-acp + ACP  (cytosol)
   Genes: sgw:D7D53_00885

29. (3R)-3-Hydroxyoctanoyl-[acyl-carrier-protein]:NADP+ oxidoreductase, EC 1.1.1.100, 2.3.1.85, 2.3.1.86
   (R)-3-Hydroxyoctanoyl-[acyl-carrier protein] + NADP <=> 3-oxooctanoyl-acp + NADPH + H+  (cytosol)
   Genes: sgw:D7D53_00880 or sgw:D7D53_03235

30. Acetoacetyl-[Acyl-Carrier Protein] Synthase, EC 2.3.1.179, 2.3.1.180, 2.3.1.41
   Acetyl-ACP + Malonyl-acyl-carrierprotein- <=> CO2 + Acetoacetyl-ACP + ACP  (cytosol)
   Genes: sgw:D7D53_00885

31. (3R)-3-Hydroxybutanoyl-[acyl-carrier protein]:NADP+ oxidoreductase, EC 1.1.1.100, 2.3.1.85, 2.3.1.86
   (R)-3-Hydroxybutanoyl-[acyl-carrier protein] + NADP <=> Acetoacetyl-ACP + NADPH  (cytosol)
   Genes: sgw:D7D53_00880 or sgw:D7D53_03235

32. 3-oxo-dodecanoyl-[acyl-carrier protein] synthase, EC 2.3.1.179, 2.3.1.180, 2.3.1.41
   Decanoyl-ACP + Malonyl-acyl-carrierprotein- <=> CO2 + 3-oxododecanoyl-acp + ACP  (cytosol)
   Genes: sgw:D7D53_00885

33. 3-Oxo-Dodecanoyl-[Acyl-Carrier Protein] Reductase, EC 1.1.1.100, 2.3.1.85, 2.3.1.86
   D-3-Hydroxydodecanoyl-[acp] + NADP <=> 3-oxododecanoyl-acp + NADPH  (cytosol)
   Genes: sgw:D7D53_00880 or sgw:D7D53_03235

34. 3-Oxoacyl-[Acyl-Carrier-Protein] Synthase Homolog, EC 2.3.1.-, 2.3.1.179, 2.3.1.41
   H+ + hexadecanoyl-acp + Malonyl-acyl-carrierprotein- <=> 3-Oxostearoyl-[acp] + CO2 + ACP  (cytosol)
   Genes: sgw:D7D53_00885

35. ACCOACr, EC 6.4.1.2
   ATP + Acetyl-CoA + H2CO3 => ADP + Phosphate + H+ + Malonyl-CoA  (cytosol)
   Genes: sgw:D7D53_00910 or sgw:D7D53_00890 or sgw:D7D53_00905 or sgw:D7D53_00900

Genes: sgw:D7D53_00870, sgw:D7D53_00880, sgw:D7D53_03235, sgw:D7D53_00875, sgw:D7D53_05445, sgw:D7D53_00910, sgw:D7D53_00890, sgw:D7D53_00905, sgw:D7D53_00900, sgw:D7D53_00850, sgw:D7D53_00885, sgw:D7D53_00895